Organism: Nonomuraea terrae. Proteins placed by automatic annotation (unreviewed entries).

Sub-pathway: 7,8-dihydroneopterin triphosphate from GTP
Step 1 of 1: GTP cyclohydrolase I (EC 3.5.4.16). Genes: folE (E1286_19330, A0A4R4YP78)
  GTP + H2O = 7,8-dihydroneopterin 3'-triphosphate + formate + H(+) [RHEA:17473]

Pathway: 7,8-dihydroneopterin triphosphate biosynthesis (cofactor biosynthesis) in Nonomuraea terrae.
